Exopolysaccharide biosynthesis - Jeotgalibaca porci
KEGG pathway jpo00543
Organism: Jeotgalibaca porci (Prokaryotes > Bacteria > Bacilli > Jeotgalibaca)
Projected from a reference pathway through KEGG orthologs, so not all of it need apply to this organism.
Class: Metabolism > Glycan biosynthesis and metabolism

[Genes]
* G7058_04965: undecaprenyl/decaprenyl-phosphate alpha-N-acetylglucosaminyl 1-phosphate transferase [K02851; EC 2.7.8.33, 2.7.8.35]
* G7058_01370: serine acetyltransferase [K00640; EC 2.3.1.30]
